Organism: Bifiguratus adelaidae. Proteins placed by automatic annotation (unreviewed entries).

Sub-pathway: D-glyceraldehyde 3-phosphate and glycerone phosphate from D-glucose
Step 1 of 4: hexokinase (EC 2.7.1.1); glucokinase (EC 2.7.1.2). Genes: BZG36_02824 (A0A261Y0K6)
  D-glucose + ATP = D-glucose 6-phosphate + ADP + H(+) [RHEA:17825]
  a D-hexose + ATP = a D-hexose 6-phosphate + ADP + H(+) [RHEA:22740]
Step 1 of 4: hexokinase (EC 2.7.1.1). Genes: BZG36_05090 (A0A261XWA8), BZG36_03274 (A0A261XZW6)
  a D-hexose + ATP = a D-hexose 6-phosphate + ADP + H(+) [RHEA:22740]
  D-fructose + ATP = D-fructose 6-phosphate + ADP + H(+) [RHEA:16125]
Step 2 of 4: glucose-6-phosphate isomerase (EC 5.3.1.9). Genes: pgi (BZG36_00528, A0A261Y7F9)
  alpha-D-glucose 6-phosphate = beta-D-fructose 6-phosphate [RHEA:11816]
Step 3 of 4: 6-phosphofructokinase (EC 2.7.1.11). Genes: BZG36_04159 (A0A261XW97), BZG36_02750 (A0A261XYL0)
  beta-D-fructose 6-phosphate + ATP = beta-D-fructose 1,6-bisphosphate + ADP + H(+) [RHEA:16109]
Step 4 of 4: fructose-bisphosphate aldolase (EC 4.1.2.13). Genes: BZG36_02666 (A0A261Y1M5), BZG36_02244 (A0A261Y1R0)
  beta-D-fructose 1,6-bisphosphate = D-glyceraldehyde 3-phosphate + dihydroxyacetone phosphate [RHEA:14729]

Sub-pathway: pyruvate from D-glyceraldehyde 3-phosphate
Step 1 of 5: glyceraldehyde-3-phosphate dehydrogenase (phosphorylating) (EC 1.2.1.12); glyceraldehyde-3-phosphate dehydrogenase (NAD(P)(+)) (phosphorylating) (EC 1.2.1.59). Genes: BZG36_02129 (A0A261Y3G2)
  D-glyceraldehyde 3-phosphate + phosphate + NAD(+) = (2R)-3-phospho-glyceroyl phosphate + NADH + H(+) [RHEA:10300]
Step 3 of 5: phosphoglycerate mutase (2,3-diphosphoglycerate-dependent) (EC 5.4.2.11); phosphoglycerate mutase (2,3-diphosphoglycerate-independent) (EC 5.4.2.12). Genes: BZG36_03825 (A0A261XZS7)
  (2R)-2-phosphoglycerate = (2R)-3-phosphoglycerate [RHEA:15901]
Step 4 of 5: phosphopyruvate hydratase (EC 4.2.1.11). Genes: BZG36_00396 (A0A261Y812)
  (2R)-2-phosphoglycerate = phosphoenolpyruvate + H2O [RHEA:10164]
Step 5 of 5: pyruvate kinase (EC 2.7.1.40). Genes: BZG36_03503 (A0A261XZ93), BZG36_03573 (A0A261Y088)
  pyruvate + ATP = phosphoenolpyruvate + ADP + H(+) [RHEA:18157]

Not placed at a step:
Other members. Genes: BZG36_05191 (A0A261XTW8), BZG36_02809 (A0A261Y1H2), BZG36_01681 (A0A261Y4N2), BZG36_01136 (A0A261Y682)

Pathway: glycolysis (carbohydrate degradation) in Bifiguratus adelaidae.
